# Nucleocytoplasmic transport - Cinclus cinclus (white-throated dipper)
KEGG pathway ccic03013
Organism: Cinclus cinclus (white-throated dipper) (Eukaryotes > Animals > Birds > Passeriformes)
Projected from a reference pathway through KEGG orthologs, so not all of it need apply to this organism.
Only part of this genome's gene assignments is listed here.
Class: Genetic Information Processing > Translation

The exchange of molecules between the nucleus and cytoplasm is mediated through nuclear pore complexes (NPCs) embedded in the nuclear envelope. The NPC is composed of highly conserved, distinct structural modules: the inner pore ring, the cytoplasmic and nuclear rings as well as the cytoplasmic filaments and the nuclear basket. Nuclear transport receptors (e.g. importins and exportins) mediate translocation of cargos through the NPC. Cargo proteins harbouring a nuclear export signal (NES) bind to exportins and Ran-GTP to form an export complex in the nucleoplasm. Nuclear export of bulk mRNA is provided by the non-karyopherin transport proteins TAP-p15 in a Ran-GTP-independent manner. Several EJC factors are known to function in mRNA export.

## Genes
  EEF1A1 (134042445): elongation factor 1-alpha [K03231]
  EEF1A2 (134051331): elongation factor 1-alpha [K03231]
  SENP2 (134047761): (RefSeq) sentrin-specific protease 2 [K03345; EC 3.4.22.68]
  NMD3 (134047702): 60S ribosomal export protein NMD3 [K07562]
  RAN (134050801): GTP-binding nuclear protein Ran [K07936]
  TPR (134046981): nucleoprotein TPR [K09291]
  UBE2I (134050358): ubiquitin-conjugating enzyme E2 I [K10577]
  SUMO1 (134047189): small ubiquitin-related modifier [K12160]
  134047544: small ubiquitin-related modifier [K12160]
  SUMO2 (134051915): small ubiquitin-related modifier [K12160]
  RGPD4 (134041328): E3 SUMO-protein ligase RanBP2 [K12172; EC 2.3.2.-]
  RBM8A (134055154): RNA-binding protein 8A [K12876]
  MAGOH (134046736): protein mago nashi [K12877]
  THOC1 (134041518): THO complex subunit 1 [K12878]
  THOC2 (134050138): THO complex subunit 2 [K12879]
  THOC3 (134049716): THO complex subunit 3 [K12880]
  ALYREF (134052058): THO complex subunit 4 [K12881]
  NCBP1 (134056493): nuclear cap-binding protein subunit 1 [K12882]
  NCBP2 (134047661): nuclear cap-binding protein subunit 2 [K12883]
  134050221: nuclear cap-binding protein subunit 2 [K12883]
  EIF4A3 (134042787): (RefSeq) eukaryotic initiation factor 4A-III [K13025; EC 5.6.2.7]
  PNN (134045331): pinin [K13114]
  SNUPN (134049099): snurportin-1 [K13151]
  SRRM1 (134053741): serine/arginine repetitive matrix protein 1 [K13171]
  THOC5 (134050855): THO complex subunit 5 [K13174]
  THOC7 (134048770): THO complex subunit 7 [K13176]
  SEC13 (134048720): protein transport protein SEC13 [K14004]
  NXT2 (134050083): NTF2-related export protein 1/2 [K14285]
  XPOT (134043540): exportin-T [K14288]
  XPO5 (134042614): exportin-5 [K14289]
  XPO1 (134042756): exportin-1 [K14290]
  PHAX (134056292): phosphorylated adapter RNA export protein [K14291]
  KPNB1 (134053313): importin subunit beta-1 [K14293]
  PYM1 (134054963): partner of Y14 and mago [K14294]
  NUP50 (134043446): nuclear pore complex protein Nup50 [K14295]
  NUP153 (134041944): nuclear pore complex protein Nup153 [K14296]
  NUP98 (134041436): nuclear pore complex protein Nup98-Nup96 [K14297]
  RAE1 (134051397): mRNA export factor [K14298]
  SEH1L (134041277): nucleoporin SEH1 [K14299]
  NUP133 (134042588): nuclear pore complex protein Nup133 [K14300]
  NUP107 (134043101): nuclear pore complex protein Nup107 [K14301]
  NUP37 (134043147): nuclear pore complex protein Nup37 [K14302]
  NUP160 (134044912): nuclear pore complex protein Nup160 [K14303]
  NUP85 (134052083): nuclear pore complex protein Nup85 [K14304]
  NUP43 (134041844): nuclear pore complex protein Nup43 [K14305]
  134050057: nuclear pore glycoprotein p62-like [K14306]
  NUP58 (134057692): nucleoporin p58/p45 [K14307]
  NUP54 (134044113): nuclear pore complex protein Nup54 [K14308]
  NUP93 (134048253): nuclear pore complex protein Nup93 [K14309]
  NUP205 (134043701): nuclear pore complex protein Nup205 [K14310]
  NUP188 (134051624): nuclear pore complex protein Nup188 [K14311]
  NUP155 (134057004): nuclear pore complex protein Nup155 [K14312]
  NUP35 (134052323): nuclear pore complex protein Nup53 [K14313]
  NUP210 (134048771): nuclear pore complex protein Nup210 [K14314]
  NDC1 (134046609): nucleoporin NDC1 [K14315]
  134052523: nuclear pore complex protein Nup121 [K14316]
  NUP214 (134051751): nuclear pore complex protein Nup214 [K14317]
  NUP88 (134052555): nuclear pore complex protein Nup88 [K14318]
  RANGAP1 (134043632): Ran GTPase-activating protein 1 [K14319]
  AAAS (134054988): aladin [K14320]
  NUP42 (134049444): nucleoporin-like protein 2 [K14321]
  134053345: nucleoporin-like protein 2 [K14321]
  CASC3 (134053087): protein CASC3 [K14323]
  SAP18 (134041199): histone deacetylase complex subunit SAP18 [K14324]
  RNPS1 (134050369): RNA-binding protein with serine-rich domain 1 [K14325]
  UPF1 (134054424): (RefSeq) regulator of nonsense transcripts 1 isoform X1 [K14326; EC 5.6.2.5, 5.6.2.3]
  UPF2 (134043430): regulator of nonsense transcripts 2 [K14327]
  UPF3B (134049984): regulator of nonsense transcripts 3 [K14328]
  UPF3A (134057917): regulator of nonsense transcripts 3 [K14328]
  KPNA5 (134042503): importin subunit alpha-6/7 [K15042]
  KPNA6 (134053846): importin subunit alpha-6/7 [K15042]
  KPNA7 (134050311): importin subunit alpha-1/8 [K15043]
  KPNA2 (134051976): importin subunit alpha-1/8 [K15043]
  TNPO3 (134043732): transportin-3 [K15436]
  CSE1L (134051342): exportin-2 (importin alpha re-exporter) [K18423]
  XPO7 (134054745): exportin-7 [K18460]
  134052802: ATP-dependent RNA helicase DDX19B isoform X1 [K18655; EC 5.6.2.7]
  GLE1 (134051679): nucleoporin GLE1 [K18723]
  TNPO2 (134055433): transportin-2 [K18727]
  TNPO1 (134056294): transportin-1 [K18752]
  IPO4 (134055886): importin-4 [K20221]
  IPO5 (134057814): importin-5 [K20222]
  IPO7 (134044861): importin-7 [K20223]
  IPO9 (134053984): importin-9 [K20224]
  TMEM33 (134043935): transmembrane protein 33 [K20724]
  KPNA3 (134041239): importin subunit alpha-4/3 [K23583]
  KPNA4 (134047689): importin subunit alpha-4/3 [K23583]
  KPNA1 (134058282): importin subunit alpha-5 [K23940]
  134042639: protein ELYS [K25129]
  IPO11 (134056334): importin-11 [K25201]
  XPO4 (134041197): exportin-4 [K25203]
  XPO6 (134050662): exportin-6 [K25204]
